MapMan bin: Protein translocation > chloroplast > inner envelope Sec2 post-import insertion system > component SecA2
Species: Solanum lycopersicum
Database: MapMan bin assignment (PLAZA 5.0)
Identifier: 23.1.4.1
Parent bin: Protein translocation > chloroplast > inner envelope Sec2 post-import insertion system

Genes assigned to this bin (1):
- Solyc11g005020.3
